Organism: Beta vulgaris subsp. vulgaris
Source: MapMan bin assignment (MapMan store resource 534)

Genes assigned to this bin (55):
bv1_005820_ctqz, bv1_010850_pesp, bv1_011200_oksw, bv1_013970_pisx, bv1_013980_fgzg, bv1_015750_hiuk, bv2_025400_twzr, bv2_037990_ouad, bv3_058540_tqak, bv3_058720_thum, bv3_064780_wsft, bv3_064790_nqzd, bv3_064800_ksik, bv3_064810_awrt, bv3_064820_wrxj, bv3_067760_xjaf, bv3_068040_epjf, bv3_069420_fufw, bv4_080420_jagj, bv4_085960_kxrm, bv4_088200_epud, bv4_094790_ouwp, bv5_108680_ditw, bv5_108690_tgax, bv5_121500_wgkd,
bv5_126930_wpkz, bv6_133330_ojci, bv6_133970_hywz, bv6_133980_xqzw, bv6_137310_mhgx, bv6_155970_jikp, bv6_155980_cofd, bv7_158100_jpfj, bv7_160970_uocs, bv7_169410_tgdx, bv7_169420_kmkz, bv7_169430_xmxa, bv7_169590_fdhm, bv7_169600_nyqu, bv7_169610_kcnz, bv7_169640_fmtj, bv7_171750_jeye, bv7_173240_gjoc, bv7_173250_anwe, bv7_173260_zhta, bv8_187250_hseo, bv8_192760_yast, bv8_197590_iwjt, bv9_225020_kxok, bv_005260_ynpx,
bv_005400_spzc, bv_006390_spky, bv_009890_gpmg, bv_022310_gpha, bv_039100_qzki

MapMan bin: Enzyme classification > EC_1 oxidoreductases > EC_1.1 oxidoreductase acting on CH-OH group of donor
Identifier: 50.1.1
Parent bin: Enzyme classification > EC_1 oxidoreductases
